IMP biosynthesis via de novo pathway in Candidatus Manganitrophus noduliformans

Class: Purine metabolism. Proteins placed by automatic annotation (unreviewed entries).

Sub-pathway: IMP from 5-formamido-1-(5-phospho-D-ribosyl)imidazole-4-carboxamide
Step 1 of 1: IMP cyclohydrolase (EC 3.5.4.10); phosphoribosylaminoimidazolecarboxamide formyltransferase (EC 2.1.2.3). Genes: purH (MNODULE_09725, A0A7X6IB16)
  IMP + H2O = 5-formamido-1-(5-phospho-D-ribosyl)imidazole-4-carboxamide [RHEA:18445]
  (6R)-10-formyltetrahydrofolate + 5-amino-1-(5-phospho-beta-D-ribosyl)imidazole-4-carboxamide = 5-formamido-1-(5-phospho-D-ribosyl)imidazole-4-carboxamide + (6S)-5,6,7,8-tetrahydrofolate [RHEA:22192]

Sub-pathway: N(1)-(5-phospho-D-ribosyl)glycinamide from 5-phospho-alpha-D-ribose 1-diphosphate
Step 1 of 2: amidophosphoribosyltransferase (EC 2.4.2.14). Genes: purF (MNODULE_16330, A0A7X6DSN5)
  5-phospho-beta-D-ribosylamine + L-glutamate + diphosphate = 5-phospho-alpha-D-ribose 1-diphosphate + L-glutamine + H2O [RHEA:14905]
Step 2 of 2: phosphoribosylamine--glycine ligase (EC 6.3.4.13). Genes: purD (MNODULE_09720, A0A7X6DPK5)
  5-phospho-beta-D-ribosylamine + glycine + ATP = N(1)-(5-phospho-beta-D-ribosyl)glycinamide + ADP + phosphate + H(+) [RHEA:17453]

Sub-pathway: N(2)-formyl-N(1)-(5-phospho-D-ribosyl)glycinamide from N(1)-(5-phospho-D-ribosyl)glycinamide (10-formyl THF route)
Step 1 of 1: phosphoribosylglycinamide formyltransferase 1 (EC 2.1.2.2). Genes: purN (MNODULE_10450, A0A7X6IAW7)
  N(1)-(5-phospho-beta-D-ribosyl)glycinamide + (6R)-10-formyltetrahydrofolate = N(2)-formyl-N(1)-(5-phospho-beta-D-ribosyl)glycinamide + (6S)-5,6,7,8-tetrahydrofolate + H(+) [RHEA:15053]

Sub-pathway: N(2)-formyl-N(1)-(5-phospho-D-ribosyl)glycinamide from N(1)-(5-phospho-D-ribosyl)glycinamide (formate route)
Step 1 of 1: phosphoribosylglycinamide formyltransferase 2 (EC 6.3.1.21). Genes: purT (MNODULE_04320, A0A7X6DMR9)
  N(1)-(5-phospho-beta-D-ribosyl)glycinamide + formate + ATP = N(2)-formyl-N(1)-(5-phospho-beta-D-ribosyl)glycinamide + ADP + phosphate + H(+) [RHEA:24829]

Sub-pathway: 5-amino-1-(5-phospho-D-ribosyl)imidazole from N(2)-formyl-N(1)-(5-phospho-D-ribosyl)glycinamide
Step 1 of 2: phosphoribosylformylglycinamidine synthase (EC 6.3.5.3). Genes: purS (MNODULE_16245, A0A7X6DRZ0), purL (MNODULE_16325, A0A7X6DS08)
  N(2)-formyl-N(1)-(5-phospho-beta-D-ribosyl)glycinamide + L-glutamine + ATP + H2O = 2-formamido-N(1)-(5-O-phospho-beta-D-ribosyl)acetamidine + L-glutamate + ADP + phosphate + H(+) [RHEA:17129]
Step 1 of 2: phosphoribosylformylglycinamidine synthase (EC 6.3.5.3); glutaminase (EC 3.5.1.2). Genes: purQ (MNODULE_16320, A0A7X6DS02)
  N(2)-formyl-N(1)-(5-phospho-beta-D-ribosyl)glycinamide + L-glutamine + ATP + H2O = 2-formamido-N(1)-(5-O-phospho-beta-D-ribosyl)acetamidine + L-glutamate + ADP + phosphate + H(+) [RHEA:17129]
  L-glutamine + H2O = L-glutamate + NH4(+) [RHEA:15889]
Step 2 of 2: phosphoribosylformylglycinamidine cyclo-ligase (EC 6.3.3.1). Genes: purM (MNODULE_10445, A0A7X6IB70)
  2-formamido-N(1)-(5-O-phospho-beta-D-ribosyl)acetamidine + ATP = 5-amino-1-(5-phospho-beta-D-ribosyl)imidazole + ADP + phosphate + H(+) [RHEA:23032]

Sub-pathway: 5-amino-1-(5-phospho-D-ribosyl)imidazole-4-carboxylate from 5-amino-1-(5-phospho-D-ribosyl)imidazole (N5-CAIR route)
Step 2 of 2: 5-(carboxyamino)imidazole ribonucleotide mutase (EC 5.4.99.18). Genes: purE (MNODULE_09690, A0A7X6DPN8)
  5-carboxyamino-1-(5-phospho-D-ribosyl)imidazole + H(+) = 5-amino-1-(5-phospho-D-ribosyl)imidazole-4-carboxylate [RHEA:13193]

Sub-pathway: 5-amino-1-(5-phospho-D-ribosyl)imidazole-4-carboxamide from 5-amino-1-(5-phospho-D-ribosyl)imidazole-4-carboxylate
Step 1 of 2: phosphoribosylaminoimidazolesuccinocarboxamide synthase (EC 6.3.2.6). Genes: purC (MNODULE_21735, A0A7X6DUH1)
  5-amino-1-(5-phospho-D-ribosyl)imidazole-4-carboxylate + L-aspartate + ATP = (2S)-2-[5-amino-1-(5-phospho-beta-D-ribosyl)imidazole-4-carboxamido]succinate + ADP + phosphate + 2 H(+) [RHEA:22628]
Step 2 of 2: adenylosuccinate lyase (EC 4.3.2.2). Genes: MNODULE_16240 (A0A7X6DS35)
  N(6)-(1,2-dicarboxyethyl)-AMP = fumarate + AMP [RHEA:16853]
  (2S)-2-[5-amino-1-(5-phospho-beta-D-ribosyl)imidazole-4-carboxamido]succinate = 5-amino-1-(5-phospho-beta-D-ribosyl)imidazole-4-carboxamide + fumarate [RHEA:23920]

Sub-pathway: formate from 10-formyl-5,6,7,8-tetrahydrofolate
Step 1 of 1: formyltetrahydrofolate deformylase (EC 3.5.1.10). Genes: purU (MNODULE_13795, A0A7X6IBI5)
  (6R)-10-formyltetrahydrofolate + H2O = (6S)-5,6,7,8-tetrahydrofolate + formate + H(+) [RHEA:19833]
